Organism: Ficus carica

Inferred computationally, by protein orthology, from the curated rice pathway; names of forms and residue numbers follow that pathway's proteins.

Steps, following the curated links (steps without a link are placed after those that make their inputs):

(1) Farnesyl-diphosphate farnesyltransferase
FAPP => PPi + PSQPP
Compartment: cytosol
Catalysed by: FCD_00019010, obsolete farnesyl-diphosphate farnesyltransferase activity (EC 2.5.1.21)
Where:
  FAPP = 2-trans,6-trans-farnesyl diphosphate(3-)
  PSQPP = presqualene diphosphate
Leads to: step 2

(2) presqualene diphosphate+NAD(P)H->squalene+NAD(P)++diphosphate
PSQPP + NAD(P)H => SQNE + NAD(P)+ + PPi
Compartment: cytosol
Catalysed by: FCD_00019010, obsolete farnesyl-diphosphate farnesyltransferase activity (EC 2.5.1.21)
Where:
  NAD(P)H = any of NADH, NADPH
  SQNE = squalene
  NAD(P)+ = any of NAD+, NADP+

(3) Cycloartenol synthase
SQOX => cycloartenol
Compartment: cytosol
Catalysed by: Homologues of cycloartenol synthase (LOC_OS11G18340.1), cycloartenol synthase activity (EC 5.4.99.8)
Where:
  SQOX = (S)-2,3-epoxysqualene
  Homologues of cycloartenol synthase (LOC_OS11G18340.1) = any of FCD_00025046, FCD_00034999, FCD_00034928, FCD_00025051, FCD_00025052, FCD_00025056, FCD_00025067, FCD_00034936, FCD_00034998
Leads to: step 4

(4) S-adenosyl-L-methionine+cycloartenol->S-adenosyl-L-homocysteine+24-methylenecycloartenol
AdoMet + cycloartenol => AdoHcy + 24-methylenecycloartenol
Compartment: cytosol
Catalysed by: FCD_00029065, sterol 24-C-methyltransferase activity (EC 2.1.1.41)
Where:
  AdoMet = S-adenosyl-L-methionine zwitterion
  AdoHcy = S-adenosyl-L-homocysteine zwitterion

(5) (4alpha)-methyl-(5alpha)-ergosta-8,14,24(28)-trien-3beta-ol+NADPH->4alpha-methylfecosterol+NADP+
(4alpha)-methyl-(5alpha)-ergosta-8,14,24(28)-trien-3beta-ol + NADPH => 4alpha-methylfecosterol + NADP+
Compartment: cytosol
Catalysed by: FCD_00007627, Delta14-sterol reductase activity (EC 1.3.1.70)

(6) 5-dehydro episterol+NADPH->24-methylenecholesterol+NADP+
5-dehydro episterol + NADPH => 24-methylenecholesterol + NADP+
Compartment: cytosol
Catalysed by: Homologues of delta14-sterol reductase (LOC_OS02G26650.1), 7-dehydrocholesterol reductase activity (EC 1.3.1.21)
Where:
  Homologues of delta14-sterol reductase (LOC_OS02G26650.1) = any of FCD_00023992, FCD_00023995

(7) 24-methylenesterol C-methyltransferase
24-methylenelophenol + AdoMet => 24-ethylidenelophenol + AdoHcy
Compartment: cytosol
Catalysed by: FCD_00003610, 24-methylenesterol C-methyltransferase activity (EC 2.1.1.143)
Where:
  24-methylenelophenol = 24-methylidenelophenol
  24-ethylidenelophenol = (Z)-24-ethylidenelophenol

Genes (15): FCD_00003610, FCD_00007627, FCD_00019010, FCD_00023992, FCD_00023995, FCD_00025046, FCD_00025051, FCD_00025052, FCD_00025056, FCD_00025067, FCD_00029065, FCD_00034928, FCD_00034936, FCD_00034998, FCD_00034999

Name of the pathway: Sterol biosynthesis
Plant Reactome R-FCR-1119370; GO: sterol biosynthetic process (GO:0016126)

Part of: Secondary metabolism